One subsystem of EMBL GEMs Mycobacterium vaccae 95051, a genome-scale metabolic model of Mycobacterium vaccae 95051: 7 reactions and 1 gene.
The model file names no subsystems; reactions are grouped by the subsystem or pathway that their identifiers have in BiGG, VMH, KEGG or MetaCyc, so a group may be only a fragment of its pathway.

- O2 + Ethanesulfonate + Flavin mononucleotide reduced => Acetaldehyde + FMN + H+ + H2O + Sulfite in the cytosol. FMN dependent monooxygenase  ethanesulfonate, encoded by WP_003929670.1.
- Methanesulfonate + O2 + Flavin mononucleotide reduced => Formaldehyde + FMN + H+ + H2O + Sulfite in the cytosol. FmnRD dependent monooxygenase  methanesulfonate, encoded by WP_003929670.1.
- O2 + Butanesulfonate + Flavin mononucleotide reduced => Butanal + FMN + H+ + H2O + Sulfite in the cytosol. FMN dependent monooxygenase  butanesulfonate, encoded by WP_003929670.1.
- O2 + Flavin mononucleotide reduced + Hexanesulfonate => FMN + H+ + H2O + Sulfite + Hexanal in the cytosol. FMN dependent monooxygenase  hexanesulfonate, encoded by WP_003929670.1.
- O2 + Taurine + Flavin mononucleotide reduced => FMN + H+ + H2O + Sulfite + Aminoacetaldehyde in the cytosol. FMN dependent monooxygenase  taurine, encoded by WP_003929670.1.
- O2 + Flavin mononucleotide reduced + Sulfoacetate => FMN + Glyoxylate + H+ + H2O + Sulfite in the cytosol. FMN dependent monooxygenase  sulfoacetate, encoded by WP_003929670.1.
- O2 + Flavin mononucleotide reduced + Isethionate => FMN + Glycolaldehyde + H+ + H2O + Sulfite in the cytosol. FMN dependent monooxygenase  isethionate, encoded by WP_003929670.1.

Subsystem: Phosphate and sulfur